Minicystis-rosea (paromita98/RECONSTRUCTION-OF-GENOME-SCALE-METABOLIC-MODEL): L-idonate degradation
Organism: Minicystis rosea
5 reactions and 1 gene.

- ATP + GLCN → H+ + ADP + 6-Phospho-D-gluconate in the cytosol. ATP:D-Gluconate 6-phosphotransferase (EC 2.7.1.12), encoded by NZ_CP016211_1_10079146_10077629.
- NAD + GLCN ⇌ H+ + NADH + 5-Dehydrogluconate in the cytosol. D-Gluconate:NAD+ 5-oxidoreductase (EC 1.1.1.69), no gene assigned.
- NADP + GLCN ⇌ H+ + NADPH + 5-Dehydrogluconate in the cytosol. D-Gluconate:NADP+ 5-oxidoreductase (EC 1.1.1.69), no gene assigned.
- NAD + L-Idonate ⇌ H+ + NADH + 5-Dehydrogluconate in the cytosol. L-Idonate:NAD oxidoreductase (EC 1.1.1.264, 1.1.1.128), no gene assigned.
- NADP + L-Idonate ⇌ H+ + NADPH + 5-Dehydrogluconate in the cytosol. L-Idonate:NADP oxidoreductase (EC 1.1.1.264, 1.1.1.128), no gene assigned.